Organism: Cucumis sativus
Source: MapMan bin assignment (MapMan store resource 536)

Genes assigned to this bin (1):
- csav3_3g011380

MapMan bin: Coenzyme metabolism > thiamine pyrophosphate biosynthesis > thiazole moiety > hydroxyethylthiazole kinase (HETK)
Identifier: 7.2.2.2
Parent bin: Coenzyme metabolism > thiamine pyrophosphate biosynthesis > thiazole moiety
